L-lysine degradation via saccharopine pathway in Rhizoctonia solani 123E

Class: Amino-acid degradation. Proteins placed by automatic annotation (unreviewed entries).

Other members. Genes: V565_079350 (A0A074RU98), V565_075720 (A0A074S1A4)
